Organism: Jonquetella anthropi DSM 22815, genome GCF_000237805.1 (Synergistota); 3 of 27 orthologous groups of one pathway present.

- GspD, Type II/type III secretion systems/type IV pilus secretin GspD/PulD/PilQ/YscC/InvG/EscC/HrcC,GspD/ SctC family (COG1450): JONANDRAFT_RS07060 (WP_008523349.1, 524 aa)
- GspE, Type II secretion system/type IV pilus assembly ATPase GspE/PulE/PilB (COG2804): JONANDRAFT_RS07095 (WP_008523354.1, 462 aa)
- GspF, Type II secretion system/type IV pilus membrane platform protein GspF/PulF/PilC (COG1459): JONANDRAFT_RS07090 (WP_008519528.1, 342 aa)
Not found in this genome: EpsS (COG6003), FimT (COG4970), GspC (COG3031), GspL (COG4972), GspM (COG3166), GspN (COG6001), GspO (COG1989), GspO (COG2165), GspS (COG6002), ComE (COG4796), PulJ (COG4795), PilO (COG3167), FimV (COG3170), PilA (COG4969), PilE (COG4968), PilF (COG3063), PilJ (COG6004), PilT (COG2805), PilV (COG4967), PilW (COG4966), PilX (COG4726), PilY1 (COG3419), PilX2 (COG6006), PilY2 (COG6005)

Pathway or system: Type II secretion/Type IV pili.
